Cellular respiration > oxidative phosphorylation > cytochrome c reductase complex > peptidase component MPP heterodimer
Acer truncatum, MapMan bin assignment (PLAZA 5.0)

Identifier: 2.4.3.3
Parent bin: Cellular respiration > oxidative phosphorylation > cytochrome c reductase complex
Child terms with annotated genes: Cellular respiration > oxidative phosphorylation > cytochrome c reductase complex > peptidase component MPP heterodimer > subunit alpha (2); Cellular respiration > oxidative phosphorylation > cytochrome c reductase complex > peptidase component MPP heterodimer > subunit beta (2)

Cellular respiration > oxidative phosphorylation > cytochrome c reductase complex > peptidase component MPP heterodimer > subunit alpha (2):
- Atru.chr1.3554
- Atru.chr7.1495

Cellular respiration > oxidative phosphorylation > cytochrome c reductase complex > peptidase component MPP heterodimer > subunit beta (2):
Atru.chr1.3425, Atru.chr8.417
